Clusters of the STRING functional association network
Organism: Snodgrassella alvi wkB2

Protein folding, and ATP-dependent peptidase activity: AHN27485.1, grpE, dnaK, AHN27736.1, hscA, clpX, htpG, hslU, hslV, clpP, lon, clpB, AHN28741.1, groL, groS, ftsH, dnaJ
Stress response, and Proteasome complex: grpE, dnaK, AHN27736.1, hscA, htpG, hslU, hslV, lon, groL, groS, dnaJ
Protein folding chaperone, and HSP40/DnaJ peptide-binding: dnaK, htpG, groL, groS, dnaJ
Oxidoreductase activity, acting on a sulfur group of donors, and Reactive oxygen species metabolic process: AHN27733.1, kynU, AHN28209.1, AHN28357.1, AHN28403.1, AHN28458.1, tpx, AHN28615.1, AHN28632.1, AHN28797.1, msrB, AHN28862.1, AHN28863.1, AHN29191.1
Response to reactive oxygen species, and Antioxidant: AHN28458.1, tpx, AHN28615.1, AHN28632.1, AHN28862.1, AHN28863.1
Disulfide oxidoreductase activity: AHN27733.1, AHN28209.1, AHN28357.1, AHN28403.1, msrB, AHN29191.1
Mixed, incl. FKBP-type peptidyl-prolyl cis-trans isomerase, and Calcineurin-like phosphoesterase: AHN27396.1, AHN27890.1, AHN28055.1, AHN28057.1, AHN28228.1, AHN28436.1, AHN28470.1, AHN28788.1
Mixed, incl. Histone-like DNA-binding protein, and Tetratricopeptide repeat: miaA, ihfA, AHN28540.1, hfq, AHN28598.1, hisS, AHN28601.1, AHN28602.1, rlmN, AHN28604.1, AHN28606.1, AHN28607.1, hflX
Tetratricopeptide repeat, and histidine-tRNA ligase activity: AHN28598.1, hisS, AHN28601.1, AHN28602.1, rlmN
Histone-like DNA-binding protein, and LSM domain superfamily: miaA, ihfA, AHN28540.1, hfq, AHN28607.1, hflX
Mixed, incl. Homologous recombination, and DNA repair: AHN27597.1, dksA, ruvC, topA, AHN27648.1, recA, uvrB, AHN27841.1, AHN27926.1, AHN27984.1, dnaQ, rep, greB, recG, recX, dnaX, AHN28202.1, recR, mutM, AHN28387.1, uvrA, radA, AHN28459.1, polA, AHN28481.1, mutL, ruvB, AHN28650.1, AHN28811.1, AHN28857.1, dnaG, rpoD, uvrC, AHN28901.1, rnhA, AHN29013.1, greA, AHN29031.1, AHN29117.1, AHN29118.1, AHN29119.1, AHN29120.1, AHN29121.1, AHN29215.1, AHN29274.1, dnaA, AHN29371.1, ligA, AHN29470.1, priA, rpoH, mutS, ruvA, AHN29667.1
Homologous recombination, and DNA repair: AHN27597.1, ruvC, topA, AHN27648.1, recA, uvrB, AHN27841.1, AHN27984.1, dnaQ, rep, recG, recX, dnaX, AHN28202.1, recR, mutM, AHN28387.1, uvrA, radA, AHN28459.1, polA, AHN28481.1, mutL, ruvB, AHN28811.1, uvrC, rnhA, AHN29031.1, AHN29117.1, AHN29118.1, AHN29119.1, AHN29120.1, AHN29121.1, AHN29215.1, AHN29274.1, dnaA, AHN29371.1, ligA, AHN29470.1, priA, mutS, ruvA, AHN29667.1
Homologous recombination, and Nucleotide excision repair: AHN27597.1, ruvC, topA, AHN27648.1, recA, uvrB, AHN27841.1, AHN27984.1, dnaQ, rep, recG, recX, dnaX, uvrA, radA, AHN28459.1, polA, AHN28481.1, mutL, ruvB, AHN28811.1, uvrC, rnhA, AHN29031.1, AHN29120.1, AHN29215.1, AHN29274.1, dnaA, AHN29371.1, ligA, AHN29470.1, priA, mutS, ruvA, AHN29667.1
DNA repair, and UvrD/REP helicase N-terminal domain: AHN27597.1, ruvC, topA, recA, uvrB, AHN27984.1, rep, recG, recX, uvrA, radA, polA, mutL, ruvB, uvrC, AHN29371.1, ligA, AHN29470.1, mutS, ruvA, AHN29667.1
Mixed, incl. DNA damage sensor activity, and 3-5 exonuclease activity: AHN27597.1, topA, recA, AHN27984.1, rep, recX, radA, polA, mutL, AHN29371.1, AHN29470.1, mutS
Mixed, incl. Mismatch repair, and DNA-directed DNA polymerase: AHN27597.1, topA, polA, mutL, AHN29371.1, AHN29470.1, mutS
Holliday junction helicase complex, and Ligase activity, forming phosphoric ester bonds: ruvC, recG, ruvB, ligA, ruvA
DNA replication: AHN27648.1, AHN27841.1, dnaQ, dnaX, AHN28459.1, AHN28481.1, AHN28811.1, rnhA, AHN29031.1, AHN29120.1, AHN29215.1, AHN29274.1, dnaA, priA
DNA polymerase complex: AHN27841.1, dnaX, AHN28481.1, AHN28811.1, AHN29215.1
Single-stranded DNA-binding protein, and Primosome: AHN28459.1, AHN29031.1, AHN29274.1, dnaA, priA
Mixed, incl. Enzyme binding, and RNA polymerase sigma-70: dksA, AHN27926.1, greB, AHN28650.1, AHN28857.1, dnaG, rpoD, AHN28901.1, AHN29013.1, greA, rpoH
Glutathione S-transferase, N-terminal, and RNA polymerase sigma-70: AHN27926.1, AHN28650.1, AHN28901.1, AHN29013.1, rpoH
MPN domain, and Horizontal gene transfer: AHN27620.1, AHN28211.1, AHN28445.1, AHN28507.1, AHN28583.1, AHN29652.1
AP endonuclease 1, and Base-excision repair: nth, ung, tadA, AHN28710.1, AHN29137.1
Mixed, incl. tRNA modification, and AAA domain: mnmE, AHN28110.1, mnmA, AHN28712.1, AHN28962.1, tilS, AHN29464.1, AHN29465.1, rsmG, mnmG, AHN29468.1, AHN29469.1, AHN29471.1
Mixed, incl. AAA domain, and FtsK domain: mnmE, AHN28712.1, AHN29464.1, AHN29465.1, rsmG, mnmG
Regulation of cell shape, and Cell division site: ftsE, AHN27406.1, murJ, AHN27521.1, AHN27556.1, murA, AHN27838.1, AHN27839.1, tmk, mltG, AHN27844.1, mpl, mtgA, AHN28205.1, uppP, AHN28343.1, murI, AHN28431.1, AHN28486.1, AHN28487.1, AHN28488.1, mrdA, mrdB, AHN28589.1, dusA, AHN28709.1, ftsB, AHN28840.1, ftsZ, ftsA, ftsQ, ddl, murC, murG, ftsW, murD, mraY, murF, murE, ftsI, ftsL, rsmH, mraZ, AHN29179.1, AHN29280.1, AHN29283.1, murB
Regulation of cell shape, and Cell division site: ftsE, AHN27406.1, murJ, AHN27521.1, AHN27556.1, murA, mpl, mtgA, AHN28205.1, uppP, AHN28343.1, murI, AHN28431.1, AHN28486.1, AHN28487.1, AHN28488.1, mrdA, mrdB, AHN28589.1, dusA, AHN28709.1, ftsB, AHN28840.1, ftsZ, ftsA, ftsQ, ddl, murC, murG, ftsW, murD, mraY, murF, murE, ftsI, ftsL, rsmH, mraZ, AHN29179.1, murB
Regulation of cell shape, and Reproduction: murJ, AHN27556.1, murA, mpl, mtgA, AHN28205.1, uppP, AHN28486.1, AHN28487.1, AHN28488.1, mrdA, mrdB, ftsB, AHN28840.1, ftsZ, ftsA, ftsQ, ddl, murC, murG, ftsW, murD, mraY, murF, murE, ftsI, ftsL, rsmH, mraZ, AHN29179.1, murB
Cell shape, and Reproduction: murA, mpl, mtgA, AHN28486.1, AHN28487.1, AHN28488.1, mrdA, mrdB, ftsB, ftsZ, ftsA, ftsQ, ddl, murC, murG, ftsW, murD, mraY, murF, murE, ftsI, ftsL, rsmH, mraZ, AHN29179.1, murB
Peptidoglycan synthesis, and Reproduction: murA, mpl, mtgA, ftsB, ftsZ, ftsA, ftsQ, ddl, murC, murG, ftsW, murD, mraY, murF, murE, ftsI, ftsL, rsmH, mraZ, AHN29179.1, murB
Peptidoglycan synthesis: murA, mpl, ftsZ, ftsA, ddl, murC, murG, ftsW, murD, mraY, murF, murE, ftsI, AHN29179.1, murB
Peptidoglycan biosynthesis: murA, murC, murG, ftsW, murD, mraY, murF, murE, ftsI, murB
D-Glutamine and D-glutamate metabolism, and Vancomycin resistance: murC, murG, ftsW, murD, mraY
Reproduction, and rRNA (cytosine-N4-)-methyltransferase activity: ftsB, ftsQ, ftsL, rsmH, mraZ
Regulation of cell shape: AHN28486.1, AHN28487.1, AHN28488.1, mrdA, mrdB
Mixed, incl. Peptidase M23, and DUS-like, FMN-binding domain: ftsE, AHN27406.1, AHN27521.1, AHN28431.1, AHN28589.1, dusA, AHN28709.1
Mixed, incl. Integrase, catalytic domain, and TatD related DNase: AHN27838.1, AHN27839.1, tmk, mltG, AHN27844.1, AHN29280.1
Glutathione metabolism, and RNA capping: rppH, rnr, AHN28430.1, AHN28433.1, AHN28434.1, AHN28717.1, gshB, AHN28769.1, pepA, AHN29422.1
Glutathione metabolism: AHN28717.1, gshB, AHN28769.1, pepA, AHN29422.1
